Nitrotoluene degradation - Xanthomonas oryzae pv. oryzicola BLS256
KEGG pathway xor00633
Organism: Xanthomonas oryzae pv. oryzicola BLS256 (Prokaryotes > Bacteria > other Gammaproteobacteria > Xanthomonas)
Derived from the reference map by orthology, which does not show that the pathway is active here.
Class: Metabolism > Xenobiotics biodegradation and metabolism

## Reactions
* Trinitrotoluene => 4-Hydroxylamino-2,6-dinitrotoluene. Trinitrotoluene + 2 NADPH + 2 H+ <=> 4-Hydroxylamino-2,6-dinitrotoluene + 2 NADP+ + H2O (R08014, EC 1.-.-.-). Catalysed by N-ethylmaleimide reductase: XOC_3133.
* Trinitrotoluene => 4-Hydroxylamino-2,6-dinitrotoluene. Trinitrotoluene + 2 NADH + 2 H+ <=> 4-Hydroxylamino-2,6-dinitrotoluene + 2 NAD+ + H2O (R08017, EC 1.-.-.-). Catalysed by N-ethylmaleimide reductase: XOC_3133.
* Trinitrotoluene => 2-Hydroxylamino-4,6-dinitrotoluene. Trinitrotoluene + 2 NADH + 2 H+ <=> 2-Hydroxylamino-4,6-dinitrotoluene + 2 NAD+ + H2O (R08042, EC 1.-.-.-). Catalysed by N-ethylmaleimide reductase: XOC_3133.
